L-arginine biosynthesis in Brevundimonas viscosa

Class: Amino-acid biosynthesis. Proteins placed by automatic annotation (unreviewed entries).

Sub-pathway: N(2)-acetyl-L-ornithine from L-glutamate
Step 1 of 4: amino-acid N-acetyltransferase (EC 2.3.1.1); glutamate N-acetyltransferase (EC 2.3.1.35). Genes: argJ (SAMN05192570_0972, A0A1I6PA37)
  L-glutamate + acetyl-CoA = N-acetyl-L-glutamate + CoA + H(+) [RHEA:24292]
  N(2)-acetyl-L-ornithine + L-glutamate = N-acetyl-L-glutamate + L-ornithine [RHEA:15349]
Step 2 of 4: acetylglutamate kinase (EC 2.7.2.8). Genes: argB (SAMN05192570_0264, A0A1I6TQP4)
  N-acetyl-L-glutamate + ATP = N-acetyl-L-glutamyl 5-phosphate + ADP [RHEA:14629]
Step 3 of 4: N-acetyl-gamma-glutamyl-phosphate reductase (EC 1.2.1.38). Genes: argC (SAMN05192570_1551, A0A1I6Q478)
  N-acetyl-L-glutamate 5-semialdehyde + phosphate + NADP(+) = N-acetyl-L-glutamyl 5-phosphate + NADPH + H(+) [RHEA:21588]

Sub-pathway: carbamoyl phosphate from bicarbonate
Step 1 of 1: carbamoyl-phosphate synthase (glutamine-hydrolyzing) (EC 6.3.5.5). Genes: carA (SAMN05192570_2514, A0A1I6SKP5)
  hydrogencarbonate + L-glutamine + 2 ATP + H2O = carbamoyl phosphate + L-glutamate + 2 ADP + phosphate + 2 H(+) [RHEA:18633]
  L-glutamine + H2O = L-glutamate + NH4(+) [RHEA:15889]
Step 1 of 1: carbamoyl-phosphate synthase (glutamine-hydrolyzing) (EC 6.3.5.5); carbamoyl-phosphate synthase (ammonia) (EC 6.3.4.16). Genes: carB (SAMN05192570_2521, A0A1I6SKF0)
  hydrogencarbonate + L-glutamine + 2 ATP + H2O = carbamoyl phosphate + L-glutamate + 2 ADP + phosphate + 2 H(+) [RHEA:18633]
  hydrogencarbonate + NH4(+) + 2 ATP = carbamoyl phosphate + 2 ADP + phosphate + 2 H(+) [RHEA:18029]

Sub-pathway: L-arginine from L-ornithine and carbamoyl phosphate
Step 2 of 3: argininosuccinate synthase (EC 6.3.4.5). Genes: argG (SAMN05192570_0704, A0A1I6P0B2)
  L-citrulline + L-aspartate + ATP = 2-(N(omega)-L-arginino)succinate + AMP + diphosphate + H(+) [RHEA:10932]
Step 3 of 3: argininosuccinate lyase (EC 4.3.2.1). Genes: argH (SAMN05192570_1101, A0A1I6PFB9)
  2-(N(omega)-L-arginino)succinate = fumarate + L-arginine [RHEA:24020]
